EMBL GEMs Agrococcus baldri IAM 15147: Fatty Acid Degradation
Organism: Agrococcus baldri IAM 15147
3 reactions and 3 genes.
The model file names no subsystems; reactions are grouped by the subsystem or pathway that their identifiers have in BiGG, VMH, KEGG or MetaCyc, so a group may be only a fragment of its pathway.

- Crotonoyl-CoA + H+ + NADH -> Butanoyl-CoA + NAD+ in the cytosol. Acyl-CoA dehydrogenase (butanoyl-CoA) (EC 1.3.99.2), encoded by WP_092916167.1 or WP_092917851.1.
- H+ + Trans-Hex-2-enoyl-CoA + NADH -> Hexanoyl-CoA (n-C6:0CoA) + NAD+ in the cytosol. Acyl-CoA dehydrogenase (hexanoyl-CoA) (EC 1.3.1.44), encoded by WP_092917851.1.
- ATP + CoA + Tetradecanoate (n-C14:0) -> AMP + Diphosphate + Tetradecanoyl-CoA (n-C14:0CoA) in the cytosol. Fatty acid  CoA ligase  tetradecanoate, encoded by WP_092915168.1.